# Protein translocation > endoplasmic reticulum > GET post-translational insertion system > component GET1

Organism: Cenchrus purpureus
Source: MapMan bin assignment (PLAZA 5.0)

Genes assigned to this bin (3):
- GWHGAORA007324
- GWHGAORA048471
- GWHGAORA053235

Identifier: 23.3.2.2
Parent bin: Protein translocation > endoplasmic reticulum > GET post-translational insertion system
